Asparagine biosynthesis in Halalkalibacterium halodurans C-125

Genome GCF_000011145.1 (Bacilli); 1 of 2 orthologous groups present.

- AsnB, Asparagine synthetase B (glutamine-hydrolyzing) (COG0367; EC 6.3.5.4): AYT26_RS07795 (WP_010897673.1, 615 aa)
Not found in this genome: AsnA (COG2502)
